DTDP-L-rhamnose biosynthesis in Pectobacterium atrosepticum SCRI1043

Class: Carbohydrate biosynthesis. Proteins placed by automatic annotation (unreviewed entries).

Member: dTDP-4-dehydrorhamnose 3,5-epimerase (EC 5.1.3.13). Genes: rfbC (ECA1441, Q6D784)
  dTDP-4-dehydro-6-deoxy-alpha-D-glucose = dTDP-4-dehydro-beta-L-rhamnose [RHEA:16969]
Member: dTDP-4-dehydrorhamnose reductase (EC 1.1.1.133). Genes: rfbD (ECA1440, Q6D785)
  dTDP-beta-L-rhamnose + NADP(+) = dTDP-4-dehydro-beta-L-rhamnose + NADPH + H(+) [RHEA:21796]
